# Other glycan degradation - Hymenobacter nivis
KEGG pathway hnv00511
Organism: Hymenobacter nivis (Prokaryotes > Bacteria > Bacteroidota > Hymenobacter)
Projected from a reference pathway through KEGG orthologs, so not all of it need apply to this organism.
Only part of this genome's gene assignments is listed here.
Class: Metabolism > Glycan biosynthesis and metabolism

Genes
* DDQ68_00415: glycosylasparaginase [K01444; EC 3.5.1.26]
* DDQ68_00530: beta-N-acetylhexosaminidase [K12373; EC 3.2.1.52]
